Thiamine diphosphate biosynthesis in Ehrlichia minasensis

Class: Cofactor biosynthesis. Proteins placed by automatic annotation (unreviewed entries).

Sub-pathway: thiamine phosphate from 4-amino-2-methyl-5-diphosphomethylpyrimidine and 4-methyl-5-(2-phosphoethyl)-thiazole
Step 1 of 1: thiamine phosphate synthase (EC 2.5.1.3). Genes: thiE (DRF75_01745, A0A4Q6I8D0)
  4-methyl-5-(2-phosphooxyethyl)-thiazole + 4-amino-2-methyl-5-(diphosphooxymethyl)pyrimidine + H(+) = thiamine phosphate + diphosphate [RHEA:22328]
  2-(2-carboxy-4-methylthiazol-5-yl)ethyl phosphate + 4-amino-2-methyl-5-(diphosphooxymethyl)pyrimidine + 2 H(+) = thiamine phosphate + CO2 + diphosphate [RHEA:47848]
  2-[(2R,5Z)-2-carboxy-4-methylthiazol-5(2H)-ylidene]ethyl phosphate + 4-amino-2-methyl-5-(diphosphooxymethyl)pyrimidine + 2 H(+) = thiamine phosphate + CO2 + diphosphate [RHEA:47844]

Sub-pathway: thiamine diphosphate from thiamine phosphate
Step 1 of 1: thiamine-phosphate kinase (EC 2.7.4.16). Genes: thiL (DRF75_00555, A0A4Q6ICU9)
  thiamine phosphate + ATP = thiamine diphosphate + ADP [RHEA:15913]

Not placed at a step:
Member: phosphomethylpyrimidine synthase (EC 4.1.99.17). Genes: thiC (DRF75_04535, A0A4Q6I3H1)
  5-amino-1-(5-phospho-beta-D-ribosyl)imidazole + S-adenosyl-L-methionine = 4-amino-2-methyl-5-(phosphooxymethyl)pyrimidine + CO + 5'-deoxyadenosine + formate + L-methionine + 3 H(+) [RHEA:24840]
Member: thiazole synthase (EC 2.8.1.10). Genes: DRF75_04805 (A0A4Q6I585)
  [ThiS sulfur-carrier protein]-C-terminal-Gly-aminoethanethioate + 2-iminoacetate + 1-deoxy-D-xylulose 5-phosphate = [ThiS sulfur-carrier protein]-C-terminal Gly-Gly + 2-[(2R,5Z)-2-carboxy-4-methylthiazol-5(2H)-ylidene]ethyl phosphate + 2 H2O + H(+) [RHEA:26297]
Other members. Genes: thiD (DRF75_01645, A0A4V2BQR3)
